Organism: Punica granatum
Source: MapMan bin assignment (PLAZA 5.0)

Genes assigned to this bin (4):
PGR031G2561, PGR042G0280, PGR142G0223, PGR142G1469

MapMan bin: Carbohydrate metabolism > plastidial glycolysis > pyruvate kinase
Identifier: 3.12.8
Parent bin: Carbohydrate metabolism > plastidial glycolysis
